# Lysine biosynthesis - Coccidioides immitis
KEGG pathway cim00300
Organism: Coccidioides immitis (Eukaryotes > Fungi > Ascomycetes > Eurotiomycetes)
Genes are placed on KEGG's reference pathway by orthology. The organism may not use every step.
Class: Metabolism > Amino acid metabolism

## Lysine biosynthesis, AAA pathway, 2-oxoglutarate => 2-aminoadipate => lysine (module M00030, complete in this genome)
1) 2-Oxoglutarate + Acetyl-CoA => (R)-2-Hydroxybutane-1,2,4-tricarboxylate. Acetyl-CoA + H2O + 2-Oxoglutarate <=> (R)-2-Hydroxybutane-1,2,4-tricarboxylate + CoA (R00271, EC 2.3.3.14). Catalysed by homocitrate synthase: CIMG_09081.
2) (R)-2-Hydroxybutane-1,2,4-tricarboxylate <=> (Z)-But-1-ene-1,2,4-tricarboxylate. (R)-2-Hydroxybutane-1,2,4-tricarboxylate <=> (Z)-But-1-ene-1,2,4-tricarboxylate + H2O (R03444, EC 4.2.1.-). Catalysed by homoaconitase: CIMG_04016.
3) (Z)-But-1-ene-1,2,4-tricarboxylate <=> Homoisocitrate. Homoisocitrate <=> (Z)-But-1-ene-1,2,4-tricarboxylate + H2O (R04371, EC 4.2.1.36). Catalysed by homoaconitate hydratase: CIMG_02639.
4) Homoisocitrate <=> 2-Oxoadipate. Homoisocitrate + NAD+ <=> 2-Oxoadipate + CO2 + NADH + H+ (R01934, EC 1.1.1.87). Catalysed by homoisocitrate dehydrogenase: CIMG_08027.
5) 2-Oxoadipate <=> L-2-Aminoadipate. L-2-Aminoadipate + 2-Oxoglutarate <=> 2-Oxoadipate + L-Glutamate (R01939, EC 2.6.1.39). Catalysed by aromatic amino acid aminotransferase I / 2-aminoadipate transaminase: CIMG_04628.
6) L-2-Aminoadipate => L-2-Aminoadipate adenylate. L-2-Aminoadipate + ATP <=> L-2-Aminoadipate adenylate + Diphosphate (R03098, EC 1.2.1.95). Catalysed by L-2-aminoadipate reductase: CIMG_01491.
7) L-2-Aminoadipate adenylate => alpha-Aminoadipoyl-S-acyl enzyme. L-2-Aminoadipate adenylate + Holo-Lys2 <=> alpha-Aminoadipoyl-S-acyl enzyme + AMP (R04863, EC 1.2.1.95). Catalysed by L-2-aminoadipate reductase: CIMG_01491.
8) alpha-Aminoadipoyl-S-acyl enzyme => L-2-Aminoadipate 6-semialdehyde. alpha-Aminoadipoyl-S-acyl enzyme + NADPH + H+ <=> L-2-Aminoadipate 6-semialdehyde + Holo-Lys2 + NADP+ (R04390, EC 1.2.1.95). Catalysed by L-2-aminoadipate reductase: CIMG_01491.
9) L-2-Aminoadipate 6-semialdehyde <=> N6-(L-1,3-Dicarboxypropyl)-L-lysine. N6-(L-1,3-Dicarboxypropyl)-L-lysine + NADP+ + H2O <=> L-Glutamate + L-2-Aminoadipate 6-semialdehyde + NADPH + H+ (R02315, EC 1.5.1.10). Catalysed by saccharopine dehydrogenase (NADP+, L-glutamate forming): CIMG_01555.
10) N6-(L-1,3-Dicarboxypropyl)-L-lysine <=> L-Lysine. N6-(L-1,3-Dicarboxypropyl)-L-lysine + NAD+ + H2O <=> L-Lysine + 2-Oxoglutarate + NADH + H+ (R00715, EC 1.5.1.7). Catalysed by saccharopine dehydrogenase (NAD+, L-lysine forming): CIMG_00116.

## Further reactions
L-Aspartate => 4-Phospho-L-aspartate. ATP + L-Aspartate <=> ADP + 4-Phospho-L-aspartate (R00480, EC 2.7.2.4). Catalysed by aspartate kinase: CIMG_06366.
4-Phospho-L-aspartate => L-Aspartate 4-semialdehyde. L-Aspartate 4-semialdehyde + Orthophosphate + NADP+ <=> 4-Phospho-L-aspartate + NADPH + H+ (R02291, EC 1.2.1.11). Catalysed by aspartate-semialdehyde dehydrogenase: CIMG_00392.
L-Homoserine <=> L-Aspartate 4-semialdehyde. L-Homoserine + NAD+ <=> L-Aspartate 4-semialdehyde + NADH + H+ (R01773, EC 1.1.1.3). Catalysed by homoserine dehydrogenase: CIMG_03660.
L-Homoserine <=> L-Aspartate 4-semialdehyde. L-Homoserine + NADP+ <=> L-Aspartate 4-semialdehyde + NADPH + H+ (R01775, EC 1.1.1.3). Catalysed by homoserine dehydrogenase: CIMG_03660.

## Compounds on the reference map, across all species
Acetyl-CoA; 2-Oxoglutarate; L-Lysine; L-Aspartate; L-Homoserine; 2-Oxoadipate; L-Aspartate 4-semialdehyde; N6-(L-1,3-Dicarboxypropyl)-L-lysine; LL-2,6-Diaminoheptanedioate; meso-2,6-Diaminoheptanedioate; L-2-Aminoadipate; (R)-2-Hydroxybutane-1,2,4-tricarboxylate; 4-Phospho-L-aspartate; L-2-Amino-6-oxoheptanedioate; 2,3,4,5-Tetrahydrodipicolinate; (Z)-But-1-ene-1,2,4-tricarboxylate; L-2-Aminoadipate 6-semialdehyde; N6-Acetyl-LL-2,6-diaminoheptanedioate; N-Succinyl-LL-2,6-diaminoheptanedioate; N-Succinyl-2-L-amino-6-oxoheptanedioate; UDP-N-acetylmuramoyl-L-alanyl-gamma-D-glutamyl-meso-2,6-diaminopimelate; UDP-N-acetylmuramoyl-L-alanyl-D-glutamyl-6-carboxy-L-lysyl-D-alanyl-D-alanine; alpha-Aminoadipoyl-S-acyl enzyme; N-Acetyl-L-2-amino-6-oxopimelate; L-2-Aminoadipate adenylate; Homoisocitrate; L-Pyrrolysine; LysW-gamma-L-alpha-aminoadipate; LysW-gamma-L-alpha-aminoadipyl 6-phosphate; LysW-gamma-L-alpha-aminoadipate 6-semialdehyde; LysW-gamma-L-lysine; (2S,4S)-4-Hydroxy-2,3,4,5-tetrahydrodipicolinate; (2R,3R)-3-Methylornithine; (2R,3R)-3-Methylornithinyl-N6-lysine; (2R,3R)-3-Methylglutamyl-5-semialdehyde-N6-lysine

## Modules complete in this genome
Lysine biosynthesis, AAA pathway, 2-oxoglutarate => 2-aminoadipate => lysine (M00030)
Lysine biosynthesis, 2-oxoglutarate => 2-oxoadipate (M00433)

## Related pathways
Glycolysis / Gluconeogenesis; Citrate cycle (TCA cycle); Alanine, aspartate and glutamate metabolism; Glycine, serine and threonine metabolism; Lysine degradation; Pyruvate metabolism
